EMBL GEMs Oceanospirillum maris DSM 6286: Lipopolysaccharide Biosynthesis / Recycling
Organism: Oceanospirillum maris DSM 6286
32 reactions and 23 genes.
The model file names no subsystems; reactions are grouped by the subsystem or pathway that their identifiers have in BiGG, VMH, KEGG or MetaCyc, so a group may be only a fragment of its pathway.

1. 3-deoxy -D-manno-octulosonic -acid 8-phosphate synthase (KDOPS), EC 2.5.1.55
   D-Arabinose 5-phosphate + H2O + Phosphoenolpyruvate => 3-Deoxy-D-manno-octulosonate 8-phosphate + Phosphate  (cytosol)
   Genes: WP_036591598.1

2. 3-deoxy-manno-octulosonate-8-phosphatase (KDOPP), EC 3.1.3.45
   H2O + 3-Deoxy-D-manno-octulosonate 8-phosphate => 3-Deoxy-D-manno-2-octulosonate + Phosphate  (cytosol)
   Genes: WP_028303249.1

3. 3-deoxy-manno-octulosonate cytidylyltransferase (KDOCT2), EC 2.7.7.38
   CTP + 3-Deoxy-D-manno-2-octulosonate => CMP-3-deoxy-D-manno-octulosonate + Diphosphate  (cytosol)
   Genes: WP_028302897.1

4. 3-deoxy-D-manno-octulosonic acid transferase (MOAT), EC 2.4.99.12
   CMP-3-deoxy-D-manno-octulosonate + 2,3,2'3'-Tetrakis(beta-hydroxymyristoyl)-D-glucosaminyl-1,6-beta-D-glucosamine 1,4'-bisphosphate => CMP + H+ + KDO-lipid IV(A)  (cytosol)
   Genes: WP_051205896.1

5. 3-deoxy-D-manno-octulosonic acid transferase (MOAT2), EC 2.4.99.13
   CMP-3-deoxy-D-manno-octulosonate + KDO-lipid IV(A) => CMP + H+ + KDO(2)-lipid IV(A)  (cytosol)
   Genes: WP_051205896.1

6. Endotoxin Synthesis (lauroyl transferase) (EDTXS1), EC 2.3.1.241
   Dodecanoyl-ACP (n-C12:0ACP) + KDO(2)-lipid IV(A) => Acyl carrier protein + KDO(2)-lipid IV(A) with laurate  (cytosol)
   Genes: WP_028303622.1

7. UDP-N-acetylglucosamine acyltransferase (UAGAAT), EC 2.3.1.129
   (R)-3-Hydroxytetradecanoyl-[acyl-carrier protein] + UDP-N-acetyl-D-glucosamine <=> Acyl carrier protein + UDP-3-O-(3-hydroxytetradecanoyl)-N-acetylglucosamine  (cytosol)
   Genes: WP_028304722.1 or (WP_028302885.1 and WP_028304722.1)

8. UDP-3-O-acetylglucosamine deacetylase (UHGADA), EC 3.5.1.108
   H2O + UDP-3-O-(3-hydroxytetradecanoyl)-N-acetylglucosamine => Acetate + UDP-3-O-(3-hydroxytetradecanoyl)-D-glucosamine  (cytosol)
   Genes: WP_028304914.1

9. UDP-3-O-(3-hydroxymyristoyl)glucosamine acyltransferase (U23GAAT), EC 2.3.1.191
   (R)-3-Hydroxytetradecanoyl-[acyl-carrier protein] + UDP-3-O-(3-hydroxytetradecanoyl)-D-glucosamine => Acyl carrier protein + H+ + UDP-2,3-bis(3-hydroxytetradecanoyl)glucosamine  (cytosol)
   Genes: WP_051206378.1

10. Lipid A disaccaride synthase (LPADSS), EC 2.4.1.182
   2,3-Bis(3-hydroxytetradecanoyl)-beta-D-glucosaminyl 1-phosphate + UDP-2,3-bis(3-hydroxytetradecanoyl)glucosamine => H+ + Lipid A Disaccharide + UDP  (cytosol)
   Genes: WP_084632214.1

11. Tetraacyldisaccharide 4'kinase (TDSK), EC 2.7.1.130
   ATP + Lipid A Disaccharide => ADP + H+ + 2,3,2'3'-Tetrakis(beta-hydroxymyristoyl)-D-glucosaminyl-1,6-beta-D-glucosamine 1,4'-bisphosphate  (cytosol)
   Genes: WP_028302899.1

12. UDP-sugar hydrolase (USHD), EC 3.6.1.54
   H2O + UDP-2,3-bis(3-hydroxytetradecanoyl)glucosamine => 2 H+ + 2,3-Bis(3-hydroxytetradecanoyl)-beta-D-glucosaminyl 1-phosphate + UMP  (cytosol)
   Genes: WP_028305373.1

13. Endotoxin Synthesis (myristoyl transferase) (EDTXS2), EC 2.3.1.243
   KDO(2)-lipid IV(A) with laurate + Myristoyl-ACP (n-C14:0ACP) => Acyl carrier protein + KDO(2)-lipid (A)  (cytosol)

14. Heptosyltransferase I (LPS core synthesis) (HEPT1), EC 2.4
   ADP-L-glycero-D-manno-heptose + KDO(2)-lipid (A) => ADP + H+ + Heptosyl-kdo2-lipidA  (cytosol)

15. Heptosyltransferase II (LPS core synthesis) (HEPT2), EC 2
   ADP-L-glycero-D-manno-heptose + Heptosyl-kdo2-lipidA => ADP + H+ + Heptosyl-heptosyl-kdo2-lipidA  (cytosol)
   Genes: WP_028305396.1

16. Glucosyltransferase (LPS core synthesis) (glucosyl-(1->4Hep1)-heptosyl-(1->3)-heptosyl-(1->5)-kdo2-lipidA) (GLCTR4)
   Heptosyl-heptosyl-kdo2-lipidA + UDPglucose => H+ + UDP + Glucosyl-heptosyl-heptosyl-kdo2-lipidA  (cytosol)
   Genes: WP_028305395.1

17. Heptosyltransferase (LPS core synthesis) (heptosyl-(1->3Hep2)-glucosyl-(1->4Hep1)-heptosyl-(1->3)-heptosyl-(1->5)-kdo2-lipidA) (HEPT5)
   ADP-L-glycero-D-manno-heptose + Glucosyl-heptosyl-heptosyl-kdo2-lipidA => ADP + H+ + Heptosyl-glucosyl-heptosyl-heptosyl-kdo2-lipidA  (cytosol)

18. Geobacter metallireucens modelified lipid A transport via ABC system (periplasm) (GM1LIPAabcpp)
   ATP [cytosol] + H2O [cytosol] + Heptosyl-glucosyl-heptosyl-heptosyl-kdo2-lipidA [cytosol] => ADP [cytosol] + H+ [cytosol] + Phosphate [cytosol] + Heptosyl-glucosyl-heptosyl-heptosyl-kdo2-lipidA [periplasm]
   Genes: WP_028305111.1

19. 4-amino-4-deoxy-L-arabinotransferase (LPS lipid A modification, periplasmic face of membrane)) (LA4NTGM1pp)
   Undecaprenyl phosphate-4-amino-4-deoxy-L-arabinose + Heptosyl-glucosyl-heptosyl-heptosyl-kdo2-lipidA => Undecaprenyl phosphate + 4-Amino-4-deoxy-L-arabinose modified core oligosaccharide lipid A (G. metallireducens, variant 1)  (periplasm)

20. G. metallireducens core lipid A transport via ABC system (periplasm to extracellular) (GM1LIPAabctex)
   ATP [cytosol] + H2O [cytosol] + 4-Amino-4-deoxy-L-arabinose modified core oligosaccharide lipid A (G. metallireducens, variant 1) [periplasm] => ADP [cytosol] + H+ [cytosol] + Phosphate [cytosol] + 4-Amino-4-deoxy-L-arabinose modified core oligosaccharide lipid A (G. metallireducens, variant 1) [extracellular space]

21. Undecaprenyl phosphate transport (cytoplasm to periplasm) (UDCPPtppi)
   Undecaprenyl phosphate [periplasm] => Undecaprenyl phosphate [cytosol]

22. Undecaprenyl phosphate-L-Ara4FN transferase (UPLA4FNT)
   Undecaprenyl phosphate + Uridine 5''-diphospho-{beta}-4-deoxy-4-formamido-L-arabinose => Undecaprenyl phosphate-4-amino-4-formyl-L-arabinose + UDP  (cytosol)
   Genes: WP_084632189.1

23. Undecaprenyl phosphate-L-Ara4FN formylase (UPLA4FNF)
   H2O + Undecaprenyl phosphate-4-amino-4-formyl-L-arabinose => Formate + Undecaprenyl phosphate-4-amino-4-deoxy-L-arabinose  (cytosol)

24. Transport (cytoplasm to periplasm) (ULA4Ntppi)
   Undecaprenyl phosphate-4-amino-4-deoxy-L-arabinose [cytosol] => Undecaprenyl phosphate-4-amino-4-deoxy-L-arabinose [periplasm]

25. Sedoheptulose 7-phosphate isomerase (S7PI), EC 5.3.1.28
   Sedoheptulose 7-phosphate => D-Glycero-D-manno-heptose 7-phosphate  (cytosol)
   Genes: WP_028304898.1 or WP_028304943.1

26. D-glycero-D-manno-heptose 7-phosphate kinase (GMHEPK)
   ATP + D-Glycero-D-manno-heptose 7-phosphate => ADP + D-Glycero-D-manno-heptose 1,7-bisphosphate + H+  (cytosol)
   Genes: WP_028305397.1

27. D-glycero-D-manno-heptose 1,7-bisphosphate phosphatase (GMHEPPA)
   D-Glycero-D-manno-heptose 1,7-bisphosphate + H2O => D-Glycero-D-manno-heptose 1-phosphate + Phosphate  (cytosol)
   Genes: WP_028302892.1

28. D-glycero-D-manno-hepose 1-phosphate adenyltransferase (GMHEPAT), EC 2.7.7.70
   ATP + D-Glycero-D-manno-heptose 1-phosphate + H+ => ADP-D-glycero-D-manno-heptose + Diphosphate  (cytosol)
   Genes: WP_028305397.1

29. ADP-D-glycero-D-manno-heptose epimerase (AGMHE), EC 5.1.3.20
   ADP-D-glycero-D-manno-heptose => ADP-L-glycero-D-manno-heptose  (cytosol)
   Genes: WP_028305393.1

30. UDP-glucuronate C-4'' decarboxylase (UDPGDC), EC 1.1.1.305
   NAD+ + UDP-D-glucuronate => CO2 + NADH + UDP-4-keto-pyranose  (cytosol)

31. UDP-4''-ketopentose:UDP-4-amino-4-deoxy-L-arabinose aminotransferase (UDPKAAT), EC 2.6.1.87
   L-Glutamate + UDP-4-keto-pyranose <=> 2-Oxoglutarate + Uridine 5''-diphospho-{beta}-4-deoxy-4-amino-L-arabinose  (cytosol)
   Genes: WP_028304747.1

32. UDP-L-Ara4N formyltransferase (ULA4NFT), EC 2.1.2.13
   10-Formyltetrahydrofolate + Uridine 5''-diphospho-{beta}-4-deoxy-4-amino-L-arabinose => H+ + 5,6,7,8-Tetrahydrofolate + Uridine 5''-diphospho-{beta}-4-deoxy-4-formamido-L-arabinose  (cytosol)
   Genes: WP_028304744.1